Molybdopterin biosynthesis in Halalkalicoccus paucihalophilus

Class: Cofactor biosynthesis. Proteins placed by automatic annotation (unreviewed entries).

Member: GTP 3',8-cyclase (EC 4.1.99.22). Genes: moaA (HAPAU_18370, A0A151AGH1)
  GTP + AH2 + S-adenosyl-L-methionine = (8S)-3',8-cyclo-7,8-dihydroguanosine 5'-triphosphate + 5'-deoxyadenosine + L-methionine + A + H(+) [RHEA:49576]
Member: cyclic pyranopterin monophosphate synthase (EC 4.6.1.17). Genes: moaC (HAPAU_20330, A0A151ACM6)
  (8S)-3',8-cyclo-7,8-dihydroguanosine 5'-triphosphate = cyclic pyranopterin phosphate + diphosphate [RHEA:49580]
Other members. Genes: HAPAU_14660 (A0A151AFD1), HAPAU_14650 (A0A151AG40)
